L-isoleucine biosynthesis in Ureibacillus thermosphaericus

Class: Amino-acid biosynthesis. Proteins placed by automatic annotation (unreviewed entries).

Sub-pathway: 2-oxobutanoate from L-threonine
Step 1 of 1: threonine ammonia-lyase (EC 4.3.1.19). Genes: ilvA (HNR36_002500, A0A840PW42)
  L-threonine = 2-oxobutanoate + NH4(+) [RHEA:22108]

Sub-pathway: L-isoleucine from 2-oxobutanoate
Step 1 of 4: acetolactate synthase (EC 2.2.1.6). Genes: HNR36_000979 (A0A840PRG6), HNR36_000980 (A0A840PTR9)
  2 pyruvate + H(+) = (2S)-2-acetolactate + CO2 [RHEA:25249]
Step 2 of 4: ketol-acid reductoisomerase (NADP(+)) (EC 1.1.1.86); ketol-acid reductoisomerase [NAD(P)(+)] (EC 1.1.1.383). Genes: ilvC (HNR36_000981, A0A840PJK9)
  (2R)-2,3-dihydroxy-3-methylbutanoate + NADP(+) = (2S)-2-acetolactate + NADPH + H(+) [RHEA:22068]
  (2R,3R)-2,3-dihydroxy-3-methylpentanoate + NADP(+) = (S)-2-ethyl-2-hydroxy-3-oxobutanoate + NADPH + H(+) [RHEA:13493]
Step 3 of 4: dihydroxy-acid dehydratase (EC 4.2.1.9). Genes: ilvD (HNR36_000978, A0A840PV35)
  (2R,3R)-2,3-dihydroxy-3-methylpentanoate = (S)-3-methyl-2-oxopentanoate + H2O [RHEA:27694]
  (2R)-2,3-dihydroxy-3-methylbutanoate = 3-methyl-2-oxobutanoate + H2O [RHEA:24809]
Step 4 of 4: branched-chain-amino-acid transaminase (EC 2.6.1.42). Genes: HNR36_000309 (A0A840PQ08)
  L-leucine + 2-oxoglutarate = 4-methyl-2-oxopentanoate + L-glutamate [RHEA:18321]
  L-valine + 2-oxoglutarate = 3-methyl-2-oxobutanoate + L-glutamate [RHEA:24813]
  L-isoleucine + 2-oxoglutarate = (S)-3-methyl-2-oxopentanoate + L-glutamate [RHEA:24801]
